DTTP biosynthesis in Microbacterium saperdae

Class: Pyrimidine metabolism. Proteins placed by automatic annotation (unreviewed entries).

Member: thymidylate synthase (EC 2.1.1.45). Genes: thyA (FB560_2084, A0A543BNL5)
  dUMP + (6R)-5,10-methylene-5,6,7,8-tetrahydrofolate = 7,8-dihydrofolate + dTMP [RHEA:12104]
